FMN biosynthesis in Anoxybacter fermentans

Class: Cofactor biosynthesis. Proteins placed by automatic annotation (unreviewed entries).

Sub-pathway: FMN from riboflavin (ATP route)
Step 1 of 1: riboflavin kinase (EC 2.7.1.26); FAD synthase (EC 2.7.7.2). Genes: BBF96_02705 (A0A3Q9HP50)
  riboflavin + ATP = FMN + ADP + H(+) [RHEA:14357]
  FMN + ATP + H(+) = FAD + diphosphate [RHEA:17237]
